EMBL GEMs Spongiibacter tropicus DSM 19543: Galactose metabolism
Organism: Spongiibacter tropicus DSM 19543
3 reactions.
The model file names no subsystems; reactions are grouped by the subsystem or pathway that their identifiers have in BiGG, VMH, KEGG or MetaCyc, so a group may be only a fragment of its pathway.

1. Galactose 1 phosphate uridylyltransferase, EC 2.7.7.64
   Alpha-D-Galactose 1-phosphate + H+ + UTP <=> Diphosphate + UDPgalactose  (cytosol)

2. Beta-glucuronidase (tryptophanyl)
   H2O + Tryptophanyl-beta-D-glucuronide => D-Glucuronate + H+ + L-Tryptophan  (cytosol)

3. Glucuronosyltransferase (tryptophanyl)
   L-Tryptophan + UDP-D-glucuronate <=> UDP + Tryptophanyl-beta-D-glucuronide  (cytosol)